Organism: Brassica rapa
Source: MapMan bin assignment (PLAZA 5.0)

Genes assigned to this bin (2):
- BraA03t11670Z
- BraA04t18775Z

MapMan bin: Amino acid metabolism > biosynthesis > aspartate family > aspartate-derived amino acids > lysine > hydroxy-tetrahydrodihydrodipicolinate reductase
Identifier: 4.1.2.2.3.2
Parent bin: Amino acid metabolism > biosynthesis > aspartate family > aspartate-derived amino acids > lysine
